Inflorescence development

Organism: Vigna unguiculata
Source: Plant Reactome R-VUN-8934088; GO: inflorescence development (GO:0010229)

Inferred computationally, by protein orthology, from the curated rice pathway; names of forms and residue numbers follow that pathway's proteins.

Parent pathway: Reproductive structure development
Contains the pathways:
- Long day regulated expression of florigens
- Short day regulated expression of florigens
- Transition from vegetative to reproductive shoot apical meristem

Genes (sub-pathways included) (27): Vigun01g015401.v1.2, Vigun01g169200.v1.2, Vigun01g187100.v1.2, Vigun02g162300.v1.2, Vigun03g071000.v1.2, Vigun03g189100.v1.2, Vigun03g383900.v1.2, Vigun04g018000.v1.2, Vigun04g055900.v1.2, Vigun04g068400.v1.2, Vigun05g004800.v1.2, Vigun05g024400.v1.2, Vigun05g038300.v1.2, Vigun05g038400.v1.2, Vigun05g240500.v1.2, Vigun05g252100.v1.2, Vigun05g277800.v1.2, Vigun06g027000.v1.2, Vigun06g129900.v1.2, Vigun07g046300.v1.2, Vigun08g025700.v1.2, Vigun08g171500.v1.2, Vigun08g179700.v1.2, Vigun09g237400.v1.2, Vigun10g177100.v1.2, Vigun11g019000.v1.2, Vigun11g131500.v1.2